Pathway: Two-component system - Oleispira antarctica
KEGG pathway oai02020
Organism: Oleispira antarctica (Prokaryotes > Bacteria > other Gammaproteobacteria > Oleispira)
The steps and any description are KEGG's general ones. This genome's genes are matched to them by orthology.
Class: Environmental Information Processing > Signal transduction

[Interactions and regulation (reference wiring, genes placed by orthology)]
  Orthophosphate is linked to OLEAN_C31710 [phoR] (relation type not given).
  OLEAN_C31710 [phoR] activates phoB by phosphorylation.
  phoB induces expression of OLEAN_C08250 [ALP]/OLEAN_C10000 [ALP]/OLEAN_C10010 [ALP].
  OLEAN_C12620 [rstB] activates OLEAN_C12610 [rstA] by phosphorylation.
  OLEAN_C36450 [cpxA] activates cpxR/OLEAN_C36460 [cpxR] by phosphorylation.
  cpxR/OLEAN_C36460 [cpxR] induces expression of mucD.
  OLEAN_C13560 [creC] activates OLEAN_C13550 [creB] by phosphorylation.
  csrA/OLEAN_C08580 [csrA] induces expression of OLEAN_C14670 [barA]/OLEAN_C32970 [barA].
  OLEAN_C14670 [barA]/OLEAN_C32970 [barA] activates gacA by phosphorylation.
  Copper is linked to OLEAN_C37850 [cusS] (relation type not given).
  OLEAN_C37850 [cusS] activates OLEAN_C37840 [cusR] by phosphorylation.
  OLEAN_C37840 [cusR] induces expression of cusB/OLEAN_C37620 [cusB] and cusA.
  Trimethylamine N-oxide is linked to OLEAN_C26810 [torS] (relation type not given).
  OLEAN_C26810 [torS] activates OLEAN_C26790 [torR] by phosphorylation.
  OLEAN_C26790 [torR] induces expression of torC, torA and torD.
  Nitrogen is linked to OLEAN_C03730 [glnL] (relation type not given).
  OLEAN_C03730 [glnL] activates ntrC by phosphorylation.
  ntrC induces expression of glnA.
  pilS activates the complex of OLEAN_C05950 [pilR] + rpoN by phosphorylation.
  The complex of OLEAN_C05950 [pilR] + rpoN induces expression of OLEAN_C29910 [pilA].
  The complex of pilJ + cheA + OLEAN_C00910 [pilI] activates OLEAN_C00890 [pilG] and pilH by phosphorylation.
  The complex of OLEAN_C12200 [cheA]/OLEAN_C12440 [cheA] + aer group (aer, OLEAN_C01760 [mcp], OLEAN_C02130 [mcp], OLEAN_C18760 [mcp], OLEAN_C11730 [mcp], OLEAN_C12220 [mcp], OLEAN_C38160 [mcp], OLEAN_C32580 [mcp], OLEAN_C25470 [mcp], OLEAN_C25840 [mcp], OLEAN_C35310 [mcp], OLEAN_C35950 [mcp], OLEAN_C29740 [mcp]) + OLEAN_C12210 [cheW]/OLEAN_C12500 [cheW]/OLEAN_C12510 [cheW] activates OLEAN_C12190 [cheY]/OLEAN_C12420 [cheY]/OLEAN_C15840 [cheY], OLEAN_C12250 [cheB]/OLEAN_C12450 [cheB] and cheV/OLEAN_C16760 [cheV] by phosphorylation.
  OLEAN_C12250 [cheB]/OLEAN_C12450 [cheB] inhibits aer group by demethylation.
  cheR/OLEAN_C12230 [cheR] activates aer group by methylation.
  cheA activates cheB by phosphorylation.
  cheB inhibits pilJ by demethylation.
  OLEAN_C00930 [pilK] activates pilJ by methylation.
  OLEAN_C37030 [algZ] activates algR by phosphorylation.
  Oxygen is linked to OLEAN_C11480 [fixL] (relation type not given).
  fleQ induces expression of fleS.
  fleS activates fleR by phosphorylation.
  rpoN induces expression of fleS.
  OLEAN_C04110 [regB] activates OLEAN_C04100 [regA] by phosphorylation.
  OLEAN_C04100 [regA] induces expression of petA, OLEAN_C04170 [CYTB], cyt1, OLEAN_C16500 [ccoN], CcoO, OLEAN_C16480 [ccoQ], ccoP, cydA and cydB.
  OLEAN_C31320 [sagS] activates OLEAN_C12280 [hptB] by phosphorylation.
  OLEAN_C12280 [hptB] activates rsbU/OLEAN_C12270 [hsbR] by phosphorylation.
  rsbU/OLEAN_C12270 [hsbR] inhibits OLEAN_C16310 [hsbA]/OLEAN_C12260 [hsbA] by phosphorylation.
  OLEAN_C16310 [hsbA]/OLEAN_C12260 [hsbA] inhibits flgM.
  flgM inhibits fliA.
  OLEAN_C30430 [two-component system, sensor histidine kinase]/OLEAN_C21150 [two-component system, sensor histidine kinase]/OLEAN_C36510 [two-component system, sensor histidine kinase] activates OLEAN_C12280 [hptB] by phosphorylation.

[Genes]
  OLEAN_C31710: Sensor protein [K07636; EC 2.7.13.3]
  phoB (OLEAN_C38760): Two-component response regulator PhoB [K07657]
  phoB (OLEAN_C31720): Phosphate regulon transcriptional regulatory protein [K07657]
  OLEAN_C08250: Alkaline phosphatase family protein [K01077; EC 3.1.3.1]
  OLEAN_C10000: Alkaline phosphatase family protein [K01077; EC 3.1.3.1]
  OLEAN_C10010: probable alkaline phosphatase family protein [K01077; EC 3.1.3.1]
  phoD (OLEAN_C25480): Putative alkaline phosphatase [K01113; EC 3.1.3.1]
  OLEAN_C23570: Phosphodiesterase/alkaline phosphatase D [K01113; EC 3.1.3.1]
  OLEAN_C16300: OmpA/MotB domain protein [K02040]
  OLEAN_C31650: Phosphate binding protein, putative [K02040]
  OLEAN_C36450: Sensor protein [K07640; EC 2.7.13.3]
  OLEAN_C36460: Two component transcriptional regulator, winged helix family [K07662]
  cpxR (OLEAN_C31820): Transcriptional regulatory protein [K07662]
  OLEAN_C12620: Sensor protein [K07639; EC 2.7.13.3]
  OLEAN_C12610: Response regulator, CheY-like family [K07661]
  mucD (OLEAN_C14590): Serine protease MucD [K04771; EC 3.4.21.107]
  OLEAN_C13560: Sensor protein [K07641; EC 2.7.13.3]
  OLEAN_C13550: Two component transcriptional regulator [K07663]
  OLEAN_C30750: Efflux transporter [K07799]
  OLEAN_C37850: putative histidine kinase [K07644; EC 2.7.13.3]
  OLEAN_C37840: Two component heavy metal response transcriptional regulator, winged helix family precursor [K07665]
  cusB (OLEAN_C31500): Putatie cation efflux system protein [K07798]
  OLEAN_C37620: Putative cation efflux system protein [K07798]
  cusA (OLEAN_C31490): Cation efflux system protein CusA [K07787]
  cusA (OLEAN_C37610): Cation efflux system protein [K07787]
  OLEAN_C03480: Flagellin [K02406]
  OLEAN_C12030: Flagellin-like protein [K02406]
  fliA (OLEAN_C12410): RNA polymerase sigma factor for flagellar operon [K02405]
  motA (OLEAN_C05070): Flagellar MotA protein [K02556]
  OLEAN_C12460: Flagellar motor protein [K02556]
  motA (OLEAN_C35090): Flagellar motor protein MotA [K02556]
  pomA (OLEAN_C36090): Flagellar protein PomA, sodium-dependent motor [K02556]
  OLEAN_C26810: Multi-sensor hybrid histidine kinase [K07647; EC 2.7.13.3]
  OLEAN_C26790: Response regulator receiver, CheY-like [K07772]
  torC (OLEAN_C26840): Trimethylamine-N-oxide reductase c-type cytochrome TorC [K03532]
  torA (OLEAN_C26830): Trimethylamine-N-oxide reductase [K07811; EC 1.7.2.3]
  torD (OLEAN_C26820): Chaperone protein TorD [K03533]
  OLEAN_C09540: Cytochrome oxidase assembly protein [K02259; EC 1.17.99.9]
  dnaA (OLEAN_C00010): Chromosomal replication initiator protein dnaA [K02313]
  OLEAN_C37030: Alginate biosynthesis protein AlgZ/FimS [K08082; EC 2.7.13.3]
  algR (OLEAN_C37020): Alginate biosynthesis regulatory protein AlgR [K08083]
  OLEAN_C14670: Sensor protein [K07678; EC 2.7.13.3]
  OLEAN_C32970: putative sensor protein [K07678; EC 2.7.13.3]
  gacA (OLEAN_C18840): Response regulator (Global activator) [K07689]
  OLEAN_C08580: putative carbon storage family regulator [K03563]
  csrA (OLEAN_C28160): carbon storage regulator CsrA [K03563]
  desA (OLEAN_C09380): Fatty acid desaturase [K10255; EC 1.14.19.23, 1.14.19.45]
  OLEAN_C08160: Two component transcriptional regulator, LuxR family [K11624]
  glnD (OLEAN_C10140): [Protein-PII] uridylyltransferase [K00990; EC 2.7.7.59]
  OLEAN_C03730: Sensor protein [K07708; EC 2.7.13.3]
  ntrC (OLEAN_C03720): Two-component response regulator NtrC [K07712]
  glnA (OLEAN_C01180): Glutamine synthetase, type I [K01915; EC 6.3.1.2]
  OLEAN_C02980: Sigma 54-dependent transcriptional activator containing CheY-like receiver domain [K07713]
  OLEAN_C27250: 3-ketoacyl-CoA thiolase [K00626; EC 2.3.1.9]
  atoB (OLEAN_C35320): Acetyl-CoA acetyltransferase [K00626; EC 2.3.1.9]
  fadAx (OLEAN_C35640): Acetyl-CoA C-acetyltransferase [K00626; EC 2.3.1.9]
  OLEAN_C32530: Acetyl-CoA acetyltransferase [K00626; EC 2.3.1.9]
  pilS (OLEAN_C05960): type IV pilus sensor protein [K02668; EC 2.7.13.3]
  OLEAN_C05950: Sigma 54-dependent transcriptional activator containing CheY-like receiver domain [K02667]
  rpoN (OLEAN_C04430): RNA polymerase, sigma 54 subunit, RpoN [K03092]
  OLEAN_C29910: Putative fimbrial protein [K02650]
  OLEAN_C12230: Methylase of chemotaxis methyl-accepting protein, CheR-type [K00575; EC 2.1.1.80]
  cheR (OLEAN_C11900): Methylase of chemotaxis methyl-accepting protein, CheR-type [K00575; EC 2.1.1.80]
  OLEAN_C01760: Putative methyl-accepting chemotaxis sensory transducer [K03406]
  OLEAN_C02130: Methyl-accepting chemotaxis protein [K03406]
  OLEAN_C18760: Methyl-accepting chemotaxis protein [K03406]
  OLEAN_C11730: Methyl-accepting chemotaxis sensory transducer with Pas/Pac sensor [K03406]
  OLEAN_C12220: Methyl-accepting chemotaxis sensory transducer precursor [K03406]
  OLEAN_C38160: putative methyl-accepting chemotaxis sensory transducer [K03406]
  OLEAN_C32580: Chemotaxis methyl-accepting protein/Histidine kinase [K03406]
  OLEAN_C25470: Methyl-accepting chemotaxis protein [K03406]
  OLEAN_C25840: Chemotaxis methyl-accepting protein [K03406]
  OLEAN_C35310: Methyl-accepting chemotaxis protein [K03406]
  OLEAN_C35950: Chemotaxis methyl-accepting protein/Histidine kinase [K03406]
  OLEAN_C29740: Methyl-accepting chemotaxis transducer [K03406]
  aer (OLEAN_C12640): Aerotaxis receptor [K03776]
  OLEAN_C12210: CheW-like protein [K03408]
  OLEAN_C12500: CheW-like protein [K03408]
  OLEAN_C12510: CheW-like protein [K03408]
  OLEAN_C12200: CheA signal transduction histidine kinase [K03407; EC 2.7.13.3]
  OLEAN_C12440: putative sensor protein [K03407; EC 2.7.13.3]
  OLEAN_C12190: CheY-like receiver protein [K03413]
  OLEAN_C12420: CheY-like receiver protein [K03413]
  OLEAN_C15840: protein of CheY-like domain [K03413]
  OLEAN_C12250: Chemotaxis-specific methylesterase [K03412; EC 3.1.1.61, 3.5.1.44]
  OLEAN_C12450: Response regulator receiver [K03412; EC 3.1.1.61, 3.5.1.44]
  OLEAN_C16760: Response regulator receiver, CheW-like and CheY-like domain [K03415]
  cheV (OLEAN_C11890): Putative chemotaxis protein CheV [K03415]
  OLEAN_C00930: Methylase of chemotaxis methyl-accepting protein, CheR-type [K02661]
  pilJ (OLEAN_C00920): Methyl-accepting chemotaxis protein [K02660]
  OLEAN_C00910: Chemotaxis signal transduction protein [K02659]
  cheA (OLEAN_C00940): Sensor histidine kinase/response regulator [K06596]
  OLEAN_C00890: CheY-like receiver protein [K02657]
  pilH (OLEAN_C00900): Type IV pilus response regulator [K02658]
  cheB (OLEAN_C00950): Chemotaxis response regulator containing a CheY-like receiver domain and a methylesterase domain [K06597]
  OLEAN_C00960: chemotaxis protein [K06598]
  OLEAN_C06890: ptobable transcriptional regulator, TetR family [K10913]
  dctQ (OLEAN_C31890): TRAP C4-dicarboxylate transporter [K11689]
  dctM (OLEAN_C31900): TRAP dicarboxylate transporter [K11690]
  OLEAN_C11480: Sensor protein [K14986; EC 2.7.13.3]
  fleQ (OLEAN_C12080): Transcriptional flagellar regulator [K10941]
  fleS (OLEAN_C12090): Sensory box histidine kinase [K10942; EC 2.7.13.3]
  fleR (OLEAN_C12100): Sigma-54 dependent DNA-binding response regulator [K10943]
  OLEAN_C09980: Cyclic nucleotide-binding protein [K10914]
  OLEAN_C04000: CAMP-binding protein-catabolite gene activator and regulatory subunit of cAMP-dependent protein kinase [K10914]
  OLEAN_C27080: Cyclic nucleotide-binding domain protein [K10914]
  glsA (OLEAN_C09260): L-glutamine amidohydrolase. [K01425; EC 3.5.1.2]
  glsA (OLEAN_C34920): L-glutamine amidohydrolase. [K01425; EC 3.5.1.2]
  OLEAN_C04110: Sensor protein [K15011; EC 2.7.13.3]
  OLEAN_C04100: Response regulator [K15012]
  petA (OLEAN_C04160): Ubiquinol-cytochrome c reductase, iron-sulfur subunit [K00411; EC 7.1.1.8]
  OLEAN_C04170: putative cytochrome b [K00412]
  cyt1 (OLEAN_C04180): Cytochrome c1 [K00413]
  OLEAN_C16500: Cytochrome c oxidase, cbb3-type, subunit I [K00404; EC 7.1.1.9]
  CcoO (OLEAN_C16490): Cytochrome c oxidase, cbb3-type, subunit II [K00405]
  OLEAN_C16480: Cbb3-type cytochrome oxidase component [K00407]
  ccoP (OLEAN_C16470): Cytochrome c oxidase, cbb3-type, subunit III [K00406]
  cydA (OLEAN_C03000): Cytochrome bd-type quinol oxidase, subunit 1 [K00425; EC 7.1.1.7]
  cydB (OLEAN_C03010): Cytochrome d ubiquinol oxidase, subunit II [K00426; EC 7.1.1.7]
  OLEAN_C34820: Outer membrane efflux protein [K12340]
  OLEAN_C20630: Phosphotyrosine protein phosphatase [K25307; EC 3.1.3.48]
  OLEAN_C31320: putative sensor protein [K20973; EC 2.7.13.3]
  OLEAN_C30430: Sensor protein [K20974; EC 2.7.13.3]
  OLEAN_C21150: putative sensor protein [K20974; EC 2.7.13.3]
  OLEAN_C36510: Sensor protein [K20974; EC 2.7.13.3]
  OLEAN_C12280: probable Hpt [K20976]
  OLEAN_C12270: Response regulator containing a CheY-like receiver domain [K20977]
  rsbU (OLEAN_C16320): Response regulator of sigma subunit, serine phosphatase (CheY-RsbU) [K20977]
  OLEAN_C16310: Anti-sigma factor antagonist STAS [K20978]
  OLEAN_C12260: Anti-sigma factor antagonist [K20978]
  flgM (OLEAN_C11870): Negative regulator of flagellin synthesis (Anti-sigma28 factor) [K02398]
